Organism: Natronorubrum daqingense. Proteins placed by automatic annotation (unreviewed entries).

Sub-pathway: heme O from protoheme
Step 1 of 1: heme o synthase (EC 2.5.1.141). Genes: ctaB (SAMN05421809_0492, A0A1N6YM67)
  heme b + (2E,6E)-farnesyl diphosphate + H2O = Fe(II)-heme o + diphosphate [RHEA:28070]

Pathway: heme O biosynthesis (porphyrin-containing compound metabolism) in Natronorubrum daqingense.
